XMP biosynthesis via de novo pathway in Aspergillus transmontanensis

Class: Purine metabolism. Proteins placed by automatic annotation (unreviewed entries).

Sub-pathway: XMP from IMP
Step 1 of 1: IMP dehydrogenase (EC 1.1.1.205). Genes: BDV41DRAFT_563847 (A0A5N6W105)
  IMP + NAD(+) + H2O = XMP + NADH + H(+) [RHEA:11708]
